Organism: Rattus norvegicus (translated from human by orthology)

Regulation collected from pathway and interaction resources:
1. Nr3c1 activates [this gene product] [HPRD, Lit-BM-17, SignaLink3; PMID 11154266, 16131566, 11326543, 23331499]
2. Mapk3 (Mitogen-activated protein kinase 3) inhibits [this gene product] [PhosphoSite, SIGNOR; PMID 24206662, 22798426]
3. Trim24 acts on [this gene product] [BioGRID, HINT, HPRD, PhosphoPoint; PMID 11518808, 9115274]
4. Creb1 (Cyclic AMP-responsive element-binding protein 1) activates [this gene product] [SPIKE; PMID 20864035]
5. Csnk2a1 (Casein kinase II subunit alpha) acts on [this gene product] [PhosphoSite; PMID 29127314]
6. Grk5 inhibits [this gene product] [SIGNOR; PMID 32326036]
7. Mapk1 inhibits [this gene product] [PhosphoSite, SIGNOR; PMID 22798426]
8. Pias3 (E3 SUMO-protein ligase PIAS3) inhibits [this gene product] [HPRD, Wang; PMID 15171715]
9. Ulk1 acts on [this gene product] [PhosphoSite, REACH; PMID 30021155]
10. Signalling regulators without a cited paper, each inhibits [this gene product]: Clec4m [Wang]
11. Signalling regulators without a cited paper, each activates [this gene product]: Lbr [Wang]
12. A0A0G2JSI8 regulates transcription of [this gene product] [HTRIdb; PMID 20610535]
13. Foxp3 regulates transcription of [this gene product] [HTRIdb; PMID 20554955]
14. Sp1 (Transcription factor Sp1) induces transcription of [this gene product] [ExTRI, NTNU.Curated, RegNetwork, TRED, DoRothEA confidence D; PMID 8961265]
15. Binding partners, no direction known: A0A8I6APA0 [HINT, LMPID, Lit-BM-17; PMID 16061183, 26602186, 27897427, 29474466, 30596500, 11078741, 9192902, 9482670, 10935545, 15604093]; A6JMJ9 [KEGG]; Fxyd4 [KEGG]; Gnl3 [KEGG]; Hspa4 [HPRD, SPIKE; PMID 9392437, 16713569]

Target: Nr3c2
Identifier: F1M6V2